Organism: Psychrobacter sanguinis. Proteins placed by automatic annotation (unreviewed entries).

Sub-pathway: KDO(2)-lipid A from CMP-3-deoxy-D-manno-octulosonate and lipid IV(A)
Step 3 of 4: Kdo2-lipid IVA acyltransferase (EC 2.3.1.241). Genes: lpxL (GB996_08710, A0A844M2X5)
  an alpha-Kdo-(2->4)-alpha-Kdo-(2->6)-lipid IVA + a fatty acyl-[ACP] = an alpha-Kdo-(2->4)-alpha-Kdo-(2->6)-(acyl)-lipid IVA + holo-[ACP] [RHEA:69396]

Not placed at a step:
Other members. Genes: acpP (GB996_00955, A0A844LX48)

Pathway: KDO(2)-lipid A biosynthesis (glycolipid biosynthesis) in Psychrobacter sanguinis.
